# Lipoic acid metabolism - Besnoitia besnoiti
KEGG pathway bbes00785
Organism: Besnoitia besnoiti (Eukaryotes > Protists > Alveolates > Apicomplexans)
Genes are placed on KEGG's reference pathway by orthology. The organism may not use every step.
Only part of this genome's gene assignments is listed here.
Class: Metabolism > Metabolism of cofactors and vitamins

## Reactions
- Pyruvate + Thiamin diphosphate => 2-(alpha-Hydroxyethyl)thiamine diphosphate. Pyruvate + Thiamin diphosphate <=> 2-(alpha-Hydroxyethyl)thiamine diphosphate + CO2 (R00014, EC 1.2.4.1). Catalysed by pyruvate dehydrogenase E1 component subunit beta: BESB_032930.
- 2-(alpha-Hydroxyethyl)thiamine diphosphate + Enzyme N6-(lipoyl)lysine <=> [Dihydrolipoyllysine-residue acetyltransferase] S-acetyldihydrolipoyllysine + Thiamin diphosphate (R03270, EC 1.2.4.1). Catalysed by pyruvate dehydrogenase E1 component subunit beta: BESB_032930.

## Other genes on the map
- BESB_066220: glycine cleavage H-protein [K02437]
